A KEGG organism pathway
Organism: Silene latifolia (white campion) (Eukaryotes > Plants > Eudicots > Pink family)
The steps and any description are KEGG's general ones. This genome's genes are matched to them by orthology.
Only part of this genome's gene assignments is listed here.

## Reactions
* 4-Coumarate => p-Coumaroyl-CoA. ATP + 4-Coumarate + CoA <=> AMP + Diphosphate + p-Coumaroyl-CoA (R01616, EC 6.2.1.12). Catalysed by 4-coumarate--CoA ligase: 141634074.
* p-Coumaroyl-CoA => 4-Coumaroylshikimate. p-Coumaroyl-CoA + Shikimate <=> CoA + 4-Coumaroylshikimate (R02416, EC 2.3.1.133). Catalysed by shikimate O-hydroxycinnamoyltransferase: 141589653, 141638550, 141641924, 141656086.
* 5-O-Caffeoylshikimic acid => Caffeoyl-CoA. 5-O-Caffeoylshikimic acid + CoA <=> Caffeoyl-CoA + Shikimate (R07433, EC 2.3.1.133). Catalysed by shikimate O-hydroxycinnamoyltransferase: 141589653, 141638550, 141641924, 141656086.
* Coniferyl aldehyde => 5-Hydroxyconiferaldehyde. Coniferyl aldehyde + NADPH + H+ + Oxygen <=> 5-Hydroxyconiferaldehyde + NADP+ + H2O (R06572, EC 1.14.13.-). Catalysed by ferulate-5-hydroxylase: 141586904.
* 5-Hydroxyconiferaldehyde => Sinapoyl aldehyde. 5-Hydroxyconiferaldehyde + S-Adenosyl-L-methionine <=> Sinapoyl aldehyde + S-Adenosyl-L-homocysteine (R06576, EC 2.1.1.68). Catalysed by caffeic acid 3-O-methyltransferase / acetylserotonin O-methyltransferase / flavone 3'-O-methyltransferase: 141609336, 141610804, 141610809, 141613140, 141622039.
* trans-Cinnamate => Cinnamoyl-CoA. ATP + trans-Cinnamate + CoA <=> AMP + Diphosphate + Cinnamoyl-CoA (R02255, EC 6.2.1.12). Catalysed by 4-coumarate--CoA ligase: 141634074.
* p-Coumaroyl-CoA => p-Coumaroyl quinic acid. p-Coumaroyl-CoA + Quinate <=> CoA + p-Coumaroyl quinic acid (R07432, EC 2.3.1.133). Catalysed by shikimate O-hydroxycinnamoyltransferase: 141589653, 141638550, 141641924, 141656086.
* Chlorogenate => Caffeoyl-CoA. Caffeoyl-CoA + Quinate <=> CoA + Chlorogenate (R01945, EC 2.3.1.133). Catalysed by shikimate O-hydroxycinnamoyltransferase: 141589653, 141638550, 141641924, 141656086.
* Caffeyl alcohol => Coniferyl alcohol. Caffeyl alcohol + S-Adenosyl-L-methionine <=> Coniferyl alcohol + S-Adenosyl-L-homocysteine (R06575, EC 2.1.1.68). Catalysed by caffeic acid 3-O-methyltransferase / acetylserotonin O-methyltransferase / flavone 3'-O-methyltransferase: 141609336, 141610804, 141610809, 141613140, 141622039.
* Coniferyl alcohol => Coniferin. UDP-glucose + Coniferyl alcohol <=> UDP + Coniferin (R02594, EC 2.4.1.111). Catalysed by coniferyl-alcohol glucosyltransferase: 141622158.
* Coniferyl alcohol <=> Guaiacyl lignin (R02596, EC 1.11.1.7). Catalysed by peroxidase: 141589688, 141593077, 141594800, 141595933, 141596613, 141608912, 141623207, 141637982, 141649322, 141656058; peroxiredoxin 6: 141629313.
* Coniferyl alcohol => 5-Hydroxyconiferyl alcohol. Coniferyl alcohol + NADPH + H+ + Oxygen <=> 5-Hydroxyconiferyl alcohol + NADP+ + H2O (R06573, EC 1.14.13.-). Catalysed by ferulate-5-hydroxylase: 141586904.
* 5-Hydroxyconiferyl alcohol => Sinapyl alcohol. 5-Hydroxyconiferyl alcohol + S-Adenosyl-L-methionine <=> Sinapyl alcohol + S-Adenosyl-L-homocysteine (R06577, EC 2.1.1.68). Catalysed by caffeic acid 3-O-methyltransferase / acetylserotonin O-methyltransferase / flavone 3'-O-methyltransferase: 141609336, 141610804, 141610809, 141613140, 141622039.
* Sinapyl alcohol => Syringin. UDP-glucose + Sinapyl alcohol <=> UDP + Syringin (R03605, EC 2.4.1.111). Catalysed by coniferyl-alcohol glucosyltransferase: 141622158.
* Sinapyl alcohol <=> Syringyl lignin (R03919, EC 1.11.1.7). Catalysed by peroxidase: 141589688, 141593077, 141594800, 141595933, 141596613, 141608912, 141623207, 141637982, 141649322, 141656058; peroxiredoxin 6: 141629313.
* 5-Hydroxyconiferyl alcohol <=> 5-Hydroxy-guaiacyl lignin (R07443, EC 1.11.1.7). Catalysed by peroxidase: 141589688, 141593077, 141594800, 141595933, 141596613, 141608912, 141623207, 141637982, 141649322, 141656058; peroxiredoxin 6: 141629313.
* Caffeic aldehyde => Coniferyl aldehyde. Caffeic aldehyde + S-Adenosyl-L-methionine <=> Coniferyl aldehyde + S-Adenosyl-L-homocysteine (R06574, EC 2.1.1.68). Catalysed by caffeic acid 3-O-methyltransferase / acetylserotonin O-methyltransferase / flavone 3'-O-methyltransferase: 141609336, 141610804, 141610809, 141613140, 141622039.
* Ferulate => Feruloyl-CoA. ATP + Ferulate + CoA <=> AMP + Diphosphate + Feruloyl-CoA (R02194, EC 6.2.1.12). Catalysed by 4-coumarate--CoA ligase: 141634074.
* Sinapate => Sinapoyl-CoA. ATP + Sinapate + CoA <=> AMP + Diphosphate + Sinapoyl-CoA (R02221, EC 6.2.1.12). Catalysed by 4-coumarate--CoA ligase: 141634074.
* Ferulate => 5-Hydroxyferulic acid. Ferulate + NADPH + H+ + Oxygen <=> 5-Hydroxyferulic acid + NADP+ + H2O (R07440, EC 1.14.13.-). Catalysed by ferulate-5-hydroxylase: 141586904.
* 5-Hydroxyferulic acid => Sinapate. S-Adenosyl-L-methionine + 5-Hydroxyferulic acid <=> S-Adenosyl-L-homocysteine + Sinapate (R02379, EC 2.1.1.68). Catalysed by caffeic acid 3-O-methyltransferase / acetylserotonin O-methyltransferase / flavone 3'-O-methyltransferase: 141609336, 141610804, 141610809, 141613140, 141622039.
* 5-Hydroxyferulic acid => 5-Hydroxyferuloyl-CoA. 5-Hydroxyferulic acid + CoA + ATP <=> 5-Hydroxyferuloyl-CoA + AMP + Diphosphate (R06583, EC 6.2.1.12). Catalysed by 4-coumarate--CoA ligase: 141634074.
* Caffeate => Caffeoyl-CoA. ATP + Caffeate + CoA <=> AMP + Diphosphate + Caffeoyl-CoA (R01943, EC 6.2.1.12). Catalysed by 4-coumarate--CoA ligase: 141634074.
* Caffeate => Ferulate. S-Adenosyl-L-methionine + Caffeate <=> S-Adenosyl-L-homocysteine + Ferulate (R03366, EC 2.1.1.68). Catalysed by caffeic acid 3-O-methyltransferase / acetylserotonin O-methyltransferase / flavone 3'-O-methyltransferase: 141609336, 141610804, 141610809, 141613140, 141622039.
* 4-Coumaryl alcohol => 4-Hydroxycinnamyl alcohol 4-D-glucoside. UDP-glucose + 4-Coumaryl alcohol <=> UDP + 4-Hydroxycinnamyl alcohol 4-D-glucoside (R04005, EC 2.4.1.111). Catalysed by coniferyl-alcohol glucosyltransferase: 141622158.
* 4-Coumaryl alcohol <=> p-Hydroxyphenyl lignin (R04007, EC 1.11.1.7). Catalysed by peroxidase: 141589688, 141593077, 141594800, 141595933, 141596613, 141608912, 141623207, 141637982, 141649322, 141656058; peroxiredoxin 6: 141629313.
* 5-O-Caffeoylshikimic acid => Caffeate. 5-O-Caffeoylshikimic acid + H2O <=> Caffeate + Shikimate (R10701, EC 3.1.1.-). Catalysed by caffeoylshikimate esterase: 141611948, 141642598.

The pathway described above: Phenylpropanoid biosynthesis - Silene latifolia (white campion)
KEGG pathway slaf00940
Class: Metabolism > Biosynthesis of other secondary metabolites

Phenylpropanoids are a group of plant secondary metabolites derived from phenylalanine and having a wide variety of functions both as structural and signaling molecules. Phenylalanine is first converted to cinnamic acid by deamination. It is followed by hydroxylation and frequent methylation to generate coumaric acid and other acids with a phenylpropane (C6-C3) unit. Reduction of the CoA-activated carboxyl groups of these acids results in the corresponding aldehydes and alcohols. The alcohols are called monolignols, the starting compounds for biosynthesis of lignin.

## Modules complete in this genome
* Flavanone biosynthesis, phenylalanine => naringenin (M00137)
* Monolignol biosynthesis, phenylalanine/tyrosine => monolignol (M00039)
